Phosphatidylethanolamine biosynthesis in Bradyrhizobium canariense

Class: Phospholipid metabolism. Proteins placed by automatic annotation (unreviewed entries).

Sub-pathway: phosphatidylethanolamine from CDP-diacylglycerol
Step 2 of 2: phosphatidylserine decarboxylase (EC 4.1.1.65). Genes: psd (SAMN05444158_2044, A0A1H1S5V5)
  a 1,2-diacyl-sn-glycero-3-phospho-L-serine + H(+) = a 1,2-diacyl-sn-glycero-3-phosphoethanolamine + CO2 [RHEA:20828]

Not placed at a step:
Other members. Genes: SAMN05444158_3600 (A0A1H1VXD4)
